phaeogem Pleurocladia lacustris: phosphatidate metabolism, as a signaling molecule
Organism: Pleurocladia lacustris
4 reactions and 19 genes.

1. 1-phosphatidyl-1D-myo-inositol-4,5-bisphosphate inositoltrisphosphohydrolase
   a 1-phosphatidyl-1D-myo-inositol 4,5-bisphosphate + H2O => a 1,2-diacyl-sn-glycerol + D-myo-inositol (1,4,5)-trisphosphate + H+  (cytosol)
   Genes: (P_lacustris_contig641_12987_1) or (P_lacustris_contig994_16237_1) or (P_lacustris_contig69_13496_1 and P_lacustris_contig67_13293_1) or (P_lacustris_contig641_12986_1) or (P_lacustris_contig2106_6165_1)

2. 1,2-diacylglycerol kinase (ambiguous)
   ATP + a 1,2-diacyl-sn-glycerol => H+ + a phosphatidate + ADP  (cytosol)
   Genes: (P_lacustris_contig134_2407_1) or (P_lacustris_contig87_15195_1) or (P_lacustris_contig642_12991_1) or (P_lacustris_contig223_6615_1) or (P_lacustris_contig941_15820_1) or (P_lacustris_contig383_9752_1) or (P_lacustris_contig41_10130_1) or (P_lacustris_contig383_9753_1) or (P_lacustris_contig134_2406_1 and P_lacustris_contig134_2407_1) or (P_lacustris_contig161_3941_1) or (P_lacustris_contig133_2338_1) or (P_lacustris_contig134_2406_1)

3. N-acylphosphatidylethanolamine-specific phospholipase D
   a phosphatidylcholine + H2O => a phosphatidate + choline + H+  (cytosol)
   Genes: P_lacustris_contig1023_305_1

4. 1,2-diacyl-sn-glycerol 3-phosphate phosphohydrolase
   a 1,2-diacyl-sn-glycerol 3-diphosphate + H2O => a phosphatidate + phosphate + H+  (cytosol)
   Genes: P_lacustris_contig461_10840_1